# Novobiocin biosynthesis - Gloeothece citriformis
KEGG pathway cyc00401
Organism: Gloeothece citriformis (Prokaryotes > Bacteria > Cyanobacteriota > Gloeothece)
Projected from a reference pathway through KEGG orthologs, so not all of it need apply to this organism.
Class: Metabolism > Biosynthesis of other secondary metabolites

[Reactions]
* L-Tyrosine <=> 3-(4-Hydroxyphenyl)pyruvate. L-Tyrosine + 2-Oxoglutarate <=> 3-(4-Hydroxyphenyl)pyruvate + L-Glutamate (R00734, EC 2.6.1.1, 2.6.1.9). Catalysed by aspartate aminotransferase: PCC7424_4784; histidinol-phosphate aminotransferase: PCC7424_4240.
* Prephenate => 3-(4-Hydroxyphenyl)pyruvate. Prephenate + NAD+ <=> 3-(4-Hydroxyphenyl)pyruvate + CO2 + NADH + H+ (R01728, EC 1.3.1.12). Catalysed by prephenate dehydrogenase: PCC7424_2269.
